Bacterial cellulose biosynthesis in Gluconacetobacter johannae

Class: Glycan metabolism. Proteins placed by automatic annotation (unreviewed entries).

Member: cellulose synthase (UDP-forming) (EC 2.4.1.12). Genes: bcsA (HLH21_03055, A0A7W4J545), bcsA (HLH21_13135, A0A7W4J8W6)
  [(1->4)-beta-D-glucosyl](n) + UDP-alpha-D-glucose = [(1->4)-beta-D-glucosyl](n+1) + UDP + H(+) [RHEA:19929]
Other members. Genes: HLH21_03070 (A0A7W4J5M0), HLH21_13140 (A0A7W4J932)
